Xylene degradation - Stappia indica
KEGG pathway siw00622
Organism: Stappia indica (Prokaryotes > Bacteria > Alphaproteobacteria > Stappia)
Derived from the reference map by orthology, which does not show that the pathway is active here.
Class: Metabolism > Xenobiotics biodegradation and metabolism

Reactions:
2-Hydroxy-2,4-pentadienoate => 4-Hydroxy-2-oxopentanoate. 2-Hydroxy-2,4-pentadienoate + H2O <=> 4-Hydroxy-2-oxopentanoate (R02601, EC 4.2.1.80). Catalysed by 2-keto-4-pentenoate hydratase: GH266_09625, GH266_09795.
4-Methylcatechol => 2-Hydroxy-5-methyl-cis,cis-muconic semialdehyde. 4-Methylcatechol + Oxygen <=> 2-Hydroxy-5-methyl-cis,cis-muconic semialdehyde (R05295, EC 1.13.11.2). Catalysed by catechol 2,3-dioxygenase: GH266_22135.
2-Hydroxy-5-methyl-cis,cis-muconate <=> 2-Oxo-5-methyl-cis-muconate (R05389, EC 5.3.2.6). Catalysed by 4-oxalocrotonate tautomerase: GH266_07035, GH266_21630.
2,3-Dihydroxytoluene => 2-Hydroxy-6-keto-2,4-heptadienoate. 2,3-Dihydroxytoluene + Oxygen <=> 2-Hydroxy-6-keto-2,4-heptadienoate (R04089, EC 1.13.11.2). Catalysed by catechol 2,3-dioxygenase: GH266_22135.
